Protein homeostasis > proteolysis > serine-type peptidase activities > S54-class protease (RBL))
Marchantia polymorpha, MapMan bin assignment (MapMan store resource 538)

Identifier: 19.4.2.6
Parent bin: Protein homeostasis > proteolysis > serine-type peptidase activities

Genes assigned to this bin (11):
- mapoly0336s0001
- mapoly0066s0031
- mapoly0061s0084
- mapoly0097s0088
- mapoly0023s0107
- mapoly0086s0048
- mapoly0001s0471
- mapoly0022s0048
- mapoly0003s0018
- mapoly0109s0030
- mapoly0002s0277
